One subsystem of Hypericibacter-adhaerens (paromita98/RECONSTRUCTION-OF-GENOME-SCALE-METABOLIC-MODEL), a genome-scale metabolic model of Hypericibacter adhaerens: 9 reactions.

1. S-Adenosyl-L-methionine:catechol O-methyltransferase, EC 2.1.1.6
   S-Adenosyl-L-methionine + Catechol ⇌ H+ + S-Adenosyl-homocysteine + Guaiacol  (cytosol)
   KEGG R00827, R07330; MetaNetX MNXR106709

2. S-Adenosyl-L-methionine:catechol O-methyltransferase, EC 2.1.1.6
   S-Adenosyl-L-methionine + Arterenol ⇌ H+ + S-Adenosyl-homocysteine + L-Normetanephrine  (cytosol)
   KEGG R02534; MetaNetX MNXR104267

3. S-Adenosyl-L-methionine:catechol O-methyltransferase, EC 2.1.1.6
   S-Adenosyl-L-methionine + L-Adrenaline ⇌ H+ + S-Adenosyl-homocysteine + L-Metanephrine  (cytosol)
   KEGG R02920; MetaNetX MNXR107826

4. S-Adenosyl-L-methionine:catechol O-methyltransferase, EC 2.1.1.6
   S-Adenosyl-L-methionine + Homoprotocatechuate ⇌ H+ + S-Adenosyl-homocysteine + Homovanillate  (cytosol)
   KEGG R03304; MetaNetX MNXR108084

5. S-Adenosyl-L-methionine:catechol O-methyltransferase, EC 2.1.1.6
   S-Adenosyl-L-methionine + Dopamine ⇌ H+ + S-Adenosyl-homocysteine + 3-Methoxytyramine  (cytosol)
   KEGG R04301; MetaNetX MNXR97752

6. S-adenosyl-L-methionine:2-Hydroxyestrone O-methyltransferase, EC 2.1.1.6
   S-Adenosyl-L-methionine + 2-Hydroxyestrone ⇌ H+ + S-Adenosyl-homocysteine + 2-Methoxyestrone  (cytosol)
   KEGG R04762; MetaNetX MNXR103527

7. rxn03260, EC 2.1.1.6
   S-Adenosyl-L-methionine + 2-OH-Estradiol ⇌ H+ + S-Adenosyl-homocysteine + 2-Methoxyestradiol-17beta  (cytosol)
   KEGG R04764; MetaNetX MNXR103664

8. S-Adenosyl-L-methionine:catechol O-methyltransferase, EC 2.1.1.6
   S-Adenosyl-L-methionine + 3,4-Dihydroxyphenylethyleneglycol ⇌ H+ + S-Adenosyl-homocysteine + 3-Methoxy-4-hydroxyphenylethyleneglycol  (cytosol)
   KEGG R04881; MetaNetX MNXR109187

9. S-Adenosyl-L-methionine:catechol O-methyltransferase, EC 2.1.1.6
   S-Adenosyl-L-methionine + Dihydroxymandelic acid ⇌ H+ + S-Adenosyl-homocysteine + Vanillylmandelic acid  (cytosol)
   KEGG R04887; MetaNetX MNXR109193

Subsystem: L-dopa degradation